Glycolysis in Amylibacter IMCC11727

Genome GCF_029854195.1 (Alphaproteobacteria); 10 of 18 orthologous groups present.

- Glk, Glucokinase (COG0837; EC 2.7.1.2): QBD29_RS07305 (WP_280100642.1, 313 aa)
  D-glucose + ATP = D-glucose 6-phosphate + ADP + H(+)
- Pgi, Glucose-6-phosphate isomerase (COG0166; EC 5.3.1.9): QBD29_RS09325 (WP_280097819.1, 534 aa)
  alpha-D-glucose 6-phosphate = beta-D-fructose 6-phosphate
- RbsK, 6-phosphofructokinase, ribokinase family (COG0524; EC 2.7.1.11): QBD29_RS02475 (WP_280099748.1, 308 aa), QBD29_RS04620 (WP_280100144.1, 331 aa), QBD29_RS09625 (WP_280097876.1, 297 aa), QBD29_RS16775 (WP_280099227.1, 291 aa)
  beta-D-fructose 6-phosphate + ATP = beta-D-fructose 1,6-bisphosphate + ADP + H(+)
- Fba1, Fructose bisphosphate aldolase, class I (COG3588; EC 4.1.2.13): QBD29_RS10590 (WP_280098064.1, 297 aa)
  beta-D-fructose 1,6-bisphosphate = D-glyceraldehyde 3-phosphate + dihydroxyacetone phosphate
- TpiA, Triosephosphate isomerase (COG0149; EC 5.3.1.1): QBD29_RS11190 (WP_280098175.1, 247 aa)
  D-glyceraldehyde 3-phosphate = dihydroxyacetone phosphate
- GapA, Glyceraldehyde-3-phosphate dehydrogenase (COG0057; EC 1.2.1.12): QBD29_RS06530 (WP_280100506.1, 327 aa), QBD29_RS10580 (WP_280098062.1, 333 aa), QBD29_RS16175 (WP_280099115.1, 332 aa)
  D-glyceraldehyde 3-phosphate + phosphate + NAD(+) = (2R)-3-phospho-glyceroyl phosphate + NADH + H(+)
- Pgk, 3-phosphoglycerate kinase (COG0126; EC 2.7.2.3): QBD29_RS10585 (WP_280098063.1, 394 aa)
  (2R)-3-phosphoglycerate + ATP = (2R)-3-phospho-glyceroyl phosphate + ADP
- GpmI, Phosphoglycerate mutase, BPG-independent (COG0696; EC 5.4.2.12): QBD29_RS00640 (WP_280099410.1, 505 aa)
  (2R)-2-phosphoglycerate = (2R)-3-phosphoglycerate
- Eno, Enolase (COG0148; EC 4.2.1.11): QBD29_RS05140 (WP_280100243.1, 425 aa)
  (2R)-2-phosphoglycerate = phosphoenolpyruvate + H2O
- PykF, Pyruvate kinase (COG0469; EC 2.7.1.40): QBD29_RS16415 (WP_280099159.1, 482 aa)
  pyruvate + ATP = phosphoenolpyruvate + ADP + H(+)
Not found in this genome: Hxk (COG5026), OxdD (COG2140), PfkA (COG0205), Pfk2 (COG4809), Fba (COG0191), FbaB (COG1830), GpmA (COG0588), ApgM (COG3635)
